Peptidoglycan recycling in Erysipelothrix piscisicarius

Class: Cell wall biogenesis. Proteins placed by automatic annotation (unreviewed entries).

Member: anhydro-N-acetylmuramic acid kinase (EC 2.7.1.170). Genes: anmK (EEI45_05865, A0A3S8RP61)
  1,6-anhydro-N-acetyl-beta-muramate + ATP + H2O = N-acetyl-D-muramate 6-phosphate + ADP + H(+) [RHEA:24952]
